Pathway: Novobiocin biosynthesis - Methanocella paludicola
KEGG pathway mpd00401
Organism: Methanocella paludicola (Prokaryotes > Archaea > Methanobacteriota > Methanocella)
Genes are placed on KEGG's reference pathway by orthology. The organism may not use every step.
Class: Metabolism > Biosynthesis of other secondary metabolites

[Reactions]
- L-Tyrosine <=> 3-(4-Hydroxyphenyl)pyruvate. L-Tyrosine + 2-Oxoglutarate <=> 3-(4-Hydroxyphenyl)pyruvate + L-Glutamate (R00734, EC 2.6.1.1, 2.6.1.9). Catalysed by aspartate aminotransferase: aspC-1 (MCP_1452), MCP_1113; histidinol-phosphate aminotransferase: hisC (MCP_1006).
- Prephenate => 3-(4-Hydroxyphenyl)pyruvate. Prephenate + NAD+ <=> 3-(4-Hydroxyphenyl)pyruvate + CO2 + NADH + H+ (R01728, EC 1.3.1.12). Catalysed by prephenate dehydrogenase: MCP_0168.
